# Coenzyme metabolism > biotin biosynthesis > biotin:protein ligase

Organism: Gossypium hirsutum
Source: MapMan bin assignment (PLAZA 5.0)

Genes assigned to this bin (2):
- Gohir.A05G236400
- Gohir.D05G234700

Identifier: 7.6.4
Parent bin: Coenzyme metabolism > biotin biosynthesis
